Regulon: Potri.003G046700 targets
Species: Populus trichocarpa
Database: PlantRegMap
Method: promoter motif matches that lie in conserved elements or pass the FunTFBS conservation filter

Targets with a functional binding site (FunTFBS) (12):
Potri.003G070700, Potri.003G169100, Potri.006G055100, Potri.006G128800, Potri.006G213500, Potri.008G082900, Potri.009G092700, Potri.010G240400, Potri.012G047100, Potri.014G024900, Potri.015G047500, Potri.017G084800

Targets with a motif in a conserved element (85):
Potri.004G141300, Potri.008G172700, Potri.010G064700, Potri.008G126800, Potri.009G160900, Potri.009G027700, Potri.001G362600, Potri.012G101000, Potri.001G091100, Potri.019G131300, Potri.002G046700, Potri.001G339900, Potri.003G166600, Potri.005G103100, Potri.008G171800, Potri.T137400, Potri.012G033900, Potri.016G015900, Potri.008G172600, Potri.015G065000, Potri.008G062200, Potri.001G041700, Potri.013G009500, Potri.018G021600, Potri.001G285800,
Potri.004G002100, Potri.007G100700, Potri.002G030400, Potri.013G154100, Potri.013G110800, Potri.017G051700, Potri.008G101200, Potri.014G070300, Potri.T154700, Potri.012G134300, Potri.016G001100, Potri.018G083400, Potri.001G279400, Potri.009G101600, Potri.013G138300, Potri.019G058400, Potri.004G066400, Potri.005G123700, Potri.017G144800, Potri.004G199500, Potri.016G043900, Potri.008G089700, Potri.003G097200, Potri.005G019400, Potri.019G058300,
Potri.002G094500, Potri.009G124900, Potri.006G016800, Potri.018G127200, Potri.019G082000, Potri.014G122400, Potri.010G199600, Potri.006G169800, Potri.006G247800, Potri.T043800, Potri.010G216700, Potri.001G282600, Potri.007G059400, Potri.002G089800, Potri.016G104400, Potri.001G248000, Potri.001G156600, Potri.006G204200, Potri.003G194500, Potri.017G021900, Potri.001G156500, Potri.007G090400, Potri.012G134000, Potri.007G033400, Potri.009G110300,
Potri.019G040500, Potri.013G143200, Potri.010G077800, Potri.011G056900, Potri.006G073800, Potri.010G159700, Potri.006G099600, Potri.012G070700, Potri.002G164200, Potri.009G074200
